A KEGG organism pathway
Organism: Tritonibacter scottomollicae (Prokaryotes > Bacteria > Alphaproteobacteria > Tritonibacter)
Derived from the reference map by orthology, which does not show that the pathway is active here.

Genes
- R1T40_01685: serine acetyltransferase [K00640; EC 2.3.1.30]
- cysE (R1T40_06490): serine O-acetyltransferase [K00640; EC 2.3.1.30]

This pathway is Exopolysaccharide biosynthesis - Tritonibacter scottomollicae.
KEGG pathway tsco00543
Class: Metabolism > Glycan biosynthesis and metabolism

Extracellular polysaccharides or exopolysaccharides (EPS) are diverse macromolecules synthesized by microorganisms and secreted into the surrounding environment. Major parts of biofilms for bacterial communities are formed by exopolysaccharides, such as colonic acid, alginate, Psl polysaccharide, poly-N-acetyl-glucosamine and vibrio polysaccharide. Other examples of EPSs include amylovoran and stewartan in plant-pathogenic bacteria, as well as industrially used xanthan.
